A KEGG organism pathway
Organism: Lucilia sericata (common green bottle fly) (Eukaryotes > Animals > Insects > Diptera)
The steps and any description are KEGG's general ones. This genome's genes are matched to them by orthology.

Genes:
* Rpn3 (119600134): probable 26S proteasome non-ATPase regulatory subunit 3 [K03033]
* 119609016: 26S proteasome non-ATPase regulatory subunit 9 [K06693]
* Rpn5 (119612740): 26S proteasome non-ATPase regulatory subunit 12 [K03035]
* Rpn6 (119608271): 26S proteasome non-ATPase regulatory subunit 11 [K03036]
* Rpn7 (119616008): 26S proteasome non-ATPase regulatory subunit 6 [K03037]
* Rpn8 (119609450): 26S proteasome non-ATPase regulatory subunit 7 [K03038]
* Rpn9 (119601712): 26S proteasome non-ATPase regulatory subunit 13 [K03039]
* Rpn11 (119602507): LOW QUALITY PROTEIN: 26S proteasome non-ATPase regulatory subunit 14 [K03030]
* Rpn12 (119600737): 26S proteasome non-ATPase regulatory subunit 8 [K03031]
* Rpn10 (119604324): 26S proteasome non-ATPase regulatory subunit 4 [K03029]
* Rpn1 (119604882): 26S proteasome non-ATPase regulatory subunit 2 [K03028]
* Rpn2 (119615965): 26S proteasome non-ATPase regulatory subunit 1 [K03032]
* Rpn13 (119601218): proteasomal ubiquitin receptor ADRM1 homolog isoform X1 [K06691]
* Rpt1 (119609371): 26S proteasome regulatory subunit 7 [K03061]
* Rpt2 (119608330): 26S proteasome regulatory subunit 4 [K03062]
* Rpt6 (119600724): 26S proteasome regulatory subunit 8 [K03066]
* Rpt4 (119604678): 26S proteasome regulatory subunit 10B [K03064]
* Rpt5 (119608284): 26S proteasome regulatory subunit 6A-B [K03065]
* Rpt3 (119611273): 26S proteasome regulatory subunit 6B [K03063]
* REG (119607049): proteasome activator complex subunit 3 [K06698]
* 119610999: proteasome subunit alpha type-6-like [K02730; EC 3.4.25.1]
* Prosalpha2 (119609194): proteasome subunit alpha type-2 [K02726; EC 3.4.25.1]
* Prosalpha3 (119613841): LOW QUALITY PROTEIN: proteasome subunit alpha type-4 [K02728; EC 3.4.25.1]
* Prosalpha4 (119599860): proteasome subunit alpha type-7-1 [K02731; EC 3.4.25.1]
* Prosalpha5 (119615923): proteasome subunit alpha type-5 [K02729; EC 3.4.25.1]
* 119613750: proteasome subunit alpha type-1-like [K02725; EC 3.4.25.1]
* 119606228: proteasome subunit alpha type-3-like [K02727; EC 3.4.25.1]
* 119607414: proteasome subunit alpha type-3-like [K02727; EC 3.4.25.1]
* Prosbeta1 (119607701): proteasome subunit beta type-6 [K02738; EC 3.4.25.1]
* Prosbeta2 (119609441): proteasome subunit beta type-7 [K02739; EC 3.4.25.1]
* Prosbeta3 (119610306): proteasome subunit beta type-3 [K02735; EC 3.4.25.1]
* Prosbeta4 (119602517): probable proteasome subunit beta type-2 [K02734; EC 3.4.25.1]
* Prosbeta5 (119603903): proteasome subunit beta type-5 [K02737; EC 3.4.25.1]
* Prosbeta6 (119604562): proteasome subunit beta type-1 [K02732; EC 3.4.25.1]
* Prosbeta7 (119605375): proteasome subunit beta type-4 [K02736; EC 3.4.25.1]
* PI31 (119613302): proteasome inhibitor PI31 subunit [K06700]
* Pomp (119606449): proteasome maturation protein [K11599]

Name of this pathway: Proteasome - Lucilia sericata (common green bottle fly)
KEGG pathway lsq03050
Class: Genetic Information Processing > Folding, sorting and degradation

The proteasome is a protein-destroying apparatus involved in many essential cellular functions, such as regulation of cell cycle, cell differentiation, signal transduction pathways, antigen processing for appropriate immune responses, stress signaling, inflammatory responses, and apoptosis. It is capable of degrading a variety of cellular proteins in a rapid and timely fashion and most substrate proteins are modified by ubiquitin before their degradation by the proteasome. The proteasome is a large protein complex consisting of a proteolytic core called the 20S particle and ancillary factors that regulate its activity in various ways. The most common form is the 26S proteasome containing one 20S core particle and two 19S regulatory particles that enable the proteasome to degrade ubiquitinated proteins by an ATP-dependent mechanism. Another form is the immunoproteasome containing two 11S regulatory particles, PA28 alpha and PA28 beta, which are induced by interferon gamma under the conditions of intensified immune response. Other regulatory particles include PA28 gamma and PA200. Although PA28 gamma also belongs to a family of activators of the 20S proteasome, it is localized within the nucleus and forms a homoheptamer. PA28 gamma has been implicated in the regulation of cell cycle progression and apoptosis. PA200 has been identified as a large nuclear protein that stimulates proteasomal hydrolysis of peptides.

Related pathways:
* Ubiquitin mediated proteolysis
